Reactions with no subsystem in Saccharomyces cerevisiae S288C (part 18 of 23)
Subsystem of ecYeastGEM (ecModels, model), a genome-scale metabolic model of Saccharomyces cerevisiae S288C. It holds 4361 reactions and 1138 genes.

3357. fatty-acid--CoA ligase (lignoceric acid), lipid particle (reversible) (r_2217_REV)
   diphosphate + AMP + tetracosanoyl-CoA => CoA + ATP + lignoceric acid  (lipid particle)
   Genes: FAT1 [YBR041W]

3358. lignoceric acid transport, ER membrane-lipid particle (reversible) (r_3683_REV)
   lignoceric acid [lipid particle] => lignoceric acid [endoplasmic reticulum membrane]

3359. lignoceric acid transport, ER membrane-ER (r_3937)
   lignoceric acid [endoplasmic reticulum membrane] => lignoceric acid [endoplasmic reticulum]

3360. lignoceric acid transport, ER membrane-ER (reversible) (r_3937_REV)
   lignoceric acid [endoplasmic reticulum] => lignoceric acid [endoplasmic reticulum membrane]

3361. lignoceric acid transport, cell envelope-ER membrane (reversible) (r_3901_REV)
   lignoceric acid [endoplasmic reticulum membrane] => lignoceric acid [cell envelope]

3362. lignoceric acid transport, cell envelope-ER membrane (r_3901)
   lignoceric acid [cell envelope] => lignoceric acid [endoplasmic reticulum membrane]

3363. tetracosanoyl-CoA transport, cell envelope-cytoplasm (reversible) (r_3614_REV)
   tetracosanoyl-CoA [cytoplasm] => tetracosanoyl-CoA [cell envelope]

3364. tetracosanoyl-CoA transport, cell envelope-cytoplasm (r_3614)
   tetracosanoyl-CoA [cell envelope] => tetracosanoyl-CoA [cytoplasm]

3365. fatty-acid--CoA ligase (cerotic acid), ER membrane (r_2215)
   CoA + ATP + cerotic acid => hexacosanoyl-CoA + AMP + diphosphate  (endoplasmic reticulum membrane)
   Genes: FAT1 [YBR041W]

3366. fatty-acid--CoA ligase (cerotic acid), ER membrane (reversible) (r_2215_REV)
   hexacosanoyl-CoA + AMP + diphosphate => CoA + ATP + cerotic acid  (endoplasmic reticulum membrane)
   Genes: FAT1 [YBR041W]

3367. cerotic acid transport, ER membrane-lipid particle (r_3684)
   cerotic acid [endoplasmic reticulum membrane] => cerotic acid [lipid particle]

3368. fatty-acid--CoA ligase (cerotic acid), lipid particle (r_2218)
   CoA + ATP + cerotic acid => diphosphate + AMP + hexacosanoyl-CoA  (lipid particle)
   Genes: FAT1 [YBR041W]

3369. hexacosanoyl-CoA transport, lipid particle-cytoplasm (r_3600)
   hexacosanoyl-CoA [lipid particle] => hexacosanoyl-CoA [cytoplasm]

3370. hexacosanoyl-CoA transport (r_1833)
   hexacosanoyl-CoA [cytoplasm] => hexacosanoyl-CoA [endoplasmic reticulum]

3371. hexacosanoyl-CoA transport (reversible) (r_1833_REV)
   hexacosanoyl-CoA [endoplasmic reticulum] => hexacosanoyl-CoA [cytoplasm]

3372. hexacosanoyl-CoA transport, cytoplasm-ER membrane (r_3524)
   hexacosanoyl-CoA [cytoplasm] => hexacosanoyl-CoA [endoplasmic reticulum membrane]

3373. hexacosanoyl-CoA transport, cytoplasm-ER membrane (reversible) (r_3524_REV)
   hexacosanoyl-CoA [endoplasmic reticulum membrane] => hexacosanoyl-CoA [cytoplasm]

3374. hexacosanoyl-CoA transport, lipid particle-cytoplasm (reversible) (r_3600_REV)
   hexacosanoyl-CoA [cytoplasm] => hexacosanoyl-CoA [lipid particle]

3375. fatty-acid--CoA ligase (cerotic acid), lipid particle (reversible) (r_2218_REV)
   diphosphate + AMP + hexacosanoyl-CoA => CoA + ATP + cerotic acid  (lipid particle)
   Genes: FAT1 [YBR041W]

3376. cerotic acid transport, ER membrane-lipid particle (reversible) (r_3684_REV)
   cerotic acid [lipid particle] => cerotic acid [endoplasmic reticulum membrane]

3377. cerotic acid transport, ER membrane-ER (r_3938)
   cerotic acid [endoplasmic reticulum membrane] => cerotic acid [endoplasmic reticulum]

3378. cerotic acid transport, ER membrane-ER (reversible) (r_3938_REV)
   cerotic acid [endoplasmic reticulum] => cerotic acid [endoplasmic reticulum membrane]

3379. cerotic acid transport, cell envelope-ER membrane (reversible) (r_3902_REV)
   cerotic acid [endoplasmic reticulum membrane] => cerotic acid [cell envelope]

3380. cerotic acid transport, cell envelope-ER membrane (r_3902)
   cerotic acid [cell envelope] => cerotic acid [endoplasmic reticulum membrane]

3381. hexacosanoyl-CoA transport, cell envelope-cytoplasm (reversible) (r_3615_REV)
   hexacosanoyl-CoA [cytoplasm] => hexacosanoyl-CoA [cell envelope]

3382. hexacosanoyl-CoA transport, cell envelope-cytoplasm (r_3615)
   hexacosanoyl-CoA [cell envelope] => hexacosanoyl-CoA [cytoplasm]

3383. (R)-mevalonate transport (r_1096)
   (R)-mevalonate [extracellular] => (R)-mevalonate [cytoplasm]

3384. (R)-mevalonate transport (reversible) (r_1096_REV)
   (R)-mevalonate [cytoplasm] => (R)-mevalonate [extracellular]

3385. (R,R)-butanediol transport (r_1097)
   (R,R)-2,3-butanediol [cytoplasm] => (R,R)-2,3-butanediol [extracellular]

3386. (R,R)-butanediol transport (reversible) (r_1097_REV)
   (R,R)-2,3-butanediol [extracellular] => (R,R)-2,3-butanediol [cytoplasm]

3387. 5-formyltetrahydrofolic acid transport (r_1103)
   5-formyltetrahydrofolic acid [extracellular] => 5-formyltetrahydrofolic acid [cytoplasm]

3388. 5-formyltetrahydrofolic acid transport (reversible) (r_1103_REV)
   5-formyltetrahydrofolic acid [cytoplasm] => 5-formyltetrahydrofolic acid [extracellular]

3389. choline transport (r_1125)
   choline [extracellular] + H+ [extracellular] => choline [cytoplasm] + H+ [cytoplasm]
   Genes: HNM1 [YGL077C]

3390. Protein PNS1 (pH nine-sensitive protein 1) (r_4332)
   choline [cytoplasm] => choline [extracellular]
   Genes: PNS1 [YOR161C]
   Note: NOTES: added after new annotation (PR #142)

3391. Protein PNS1 (pH nine-sensitive protein 1) (reversible) (r_4332_REV)
   choline [extracellular] => choline [cytoplasm]
   Genes: PNS1 [YOR161C]
   Note: NOTES: added after new annotation (PR #142)

3392. choline transport (reversible) (r_1684_REV)
   choline [cytoplasm] => choline [cell envelope]
   Genes: HNM1 [YGL077C] or PNS1 [YOR161C]

3393. choline transport (r_1684)
   choline [cell envelope] => choline [cytoplasm]
   Genes: HNM1 [YGL077C] or PNS1 [YOR161C]

3394. CTP transport (r_1130)
   CMP [mitochondrion] + CTP [cytoplasm] + H+ [cytoplasm] => CMP [cytoplasm] + CTP [mitochondrion] + H+ [mitochondrion]
   Genes: RIM2 [YBR192W]

3395. CTP/CMP antiport (r_1131)
   CMP [mitochondrion] + CTP [cytoplasm] + 2 H+ [cytoplasm] => CMP [cytoplasm] + CTP [mitochondrion] + 2 H+ [mitochondrion]
   Genes: RIM2 [YBR192W]

3396. ergosterol transport (r_1147)
   ergosterol [extracellular] => ergosterol [cytoplasm]
   Genes: PDR11 [YIL013C] or AUS1 [YOR011W]

3397. ergosterol transport (r_1759)
   ergosterol [cytoplasm] => ergosterol [lipid particle]

3398. ergosterol transport (reversible) (r_1759_REV)
   ergosterol [lipid particle] => ergosterol [cytoplasm]

3399. ergosterol transport, cytoplasm-ER membrane (r_3552)
   ergosterol [cytoplasm] => ergosterol [endoplasmic reticulum membrane]

3400. ergosterol transport, cytoplasm-ER membrane (reversible) (r_3552_REV)
   ergosterol [endoplasmic reticulum membrane] => ergosterol [cytoplasm]

3401. ergosterol transport (reversible) (r_1147_REV)
   ergosterol [cytoplasm] => ergosterol [extracellular]
   Genes: PDR11 [YIL013C] or AUS1 [YOR011W]

3402. ergosterol transport (reversible) (r_1148_REV)
   ergosterol [cytoplasm] => ergosterol [cell envelope]
   Genes: PDR11 [YIL013C] or AUS1 [YOR011W]

3403. ergosterol transport (r_1148)
   ergosterol [cell envelope] => ergosterol [cytoplasm]
   Genes: PDR11 [YIL013C] or AUS1 [YOR011W]

3404. ergosterol transport (reversible) (r_1758_REV)
   ergosterol [cytoplasm] => ergosterol [endoplasmic reticulum]

3405. ergosterol transport (r_1758)
   ergosterol [endoplasmic reticulum] => ergosterol [cytoplasm]

3406. ergosterol transport, ER-ER membrane (r_3939)
   ergosterol [endoplasmic reticulum] => ergosterol [endoplasmic reticulum membrane]

3407. ergosterol transport, ER-ER membrane (reversible) (r_3939_REV)
   ergosterol [endoplasmic reticulum membrane] => ergosterol [endoplasmic reticulum]

3408. ethanolamine transport (r_1149)
   ethanolamine [extracellular] => ethanolamine [cytoplasm]
   Genes: HNM1 [YGL077C]

3409. ethanolamine transport (reversible) (r_1149_REV)
   ethanolamine [cytoplasm] => ethanolamine [extracellular]
   Genes: HNM1 [YGL077C]

3410. folic acid transport (r_1164)
   folate [extracellular] => folate [cytoplasm]

3411. folic acid transport (reversible) (r_1164_REV)
   folate [cytoplasm] => folate [extracellular]

3412. glycero-3-phospho-1-inositol transport (r_1169)
   1-(sn-glycero-3-phospho)-1D-myo-inositol [extracellular] => 1-(sn-glycero-3-phospho)-1D-myo-inositol [cytoplasm]
   Genes: GIT1 [YCR098C]

3413. glycero-3-phospho-1-inositol transport (reversible) (r_1169_REV)
   1-(sn-glycero-3-phospho)-1D-myo-inositol [cytoplasm] => 1-(sn-glycero-3-phospho)-1D-myo-inositol [extracellular]
   Genes: GIT1 [YCR098C]

3414. 1-(sn-glycero-3-phospho)-1D-myo-inositol transport, cell envelope-cytoplasm (reversible) (r_3607_REV)
   1-(sn-glycero-3-phospho)-1D-myo-inositol [cytoplasm] => 1-(sn-glycero-3-phospho)-1D-myo-inositol [cell envelope]
   Genes: GIT1 [YCR098C]

3415. 1-(sn-glycero-3-phospho)-1D-myo-inositol transport, cell envelope-cytoplasm (r_3607)
   1-(sn-glycero-3-phospho)-1D-myo-inositol [cell envelope] => 1-(sn-glycero-3-phospho)-1D-myo-inositol [cytoplasm]
   Genes: GIT1 [YCR098C]

3416. glycero-3-phosphocholine transport (r_1170)
   sn-glycero-3-phosphocholine [extracellular] => sn-glycero-3-phosphocholine [cytoplasm]
   Genes: GIT1 [YCR098C]

3417. glycero-3-phosphocholine transport (reversible) (r_1170_REV)
   sn-glycero-3-phosphocholine [cytoplasm] => sn-glycero-3-phosphocholine [extracellular]
   Genes: GIT1 [YCR098C]

3418. sn-glycero-3-phosphocholine transport, ER membrane-cytoplasm (reversible) (r_3570_REV)
   sn-glycero-3-phosphocholine [cytoplasm] => sn-glycero-3-phosphocholine [endoplasmic reticulum membrane]

3419. sn-glycero-3-phosphocholine transport, ER membrane-cytoplasm (r_3570)
   sn-glycero-3-phosphocholine [endoplasmic reticulum membrane] => sn-glycero-3-phosphocholine [cytoplasm]

3420. sn-glycero-3-phosphocholine transport, cell envelope-cytoplasm (reversible) (r_3606_REV)
   sn-glycero-3-phosphocholine [cytoplasm] => sn-glycero-3-phosphocholine [cell envelope]
   Genes: GIT1 [YCR098C]

3421. sn-glycero-3-phosphocholine transport, cell envelope-cytoplasm (r_3606)
   sn-glycero-3-phosphocholine [cell envelope] => sn-glycero-3-phosphocholine [cytoplasm]
   Genes: GIT1 [YCR098C]

3422. guanine transport (r_1176)
   guanine [extracellular] + H+ [extracellular] => guanine [cytoplasm] + H+ [cytoplasm]
   Genes: FCY2 [YER056C] or FCY21 [YER060W] or FCY22 [YER060W-A] or TPN1 [YGL186C]

3423. guanine transport (r_1819)
   guanine [cytoplasm] => guanine [mitochondrion]

3424. guanine transport (reversible) (r_1819_REV)
   guanine [mitochondrion] => guanine [cytoplasm]

3425. guanine transport (reversible) (r_1176_REV)
   guanine [cytoplasm] + H+ [cytoplasm] => guanine [extracellular] + H+ [extracellular]
   Genes: FCY2 [YER056C] or FCY21 [YER060W] or FCY22 [YER060W-A] or TPN1 [YGL186C]

3426. isopentenyl diphosphate transport (r_1182)
   isopentenyl diphosphate [cytoplasm] => isopentenyl diphosphate [mitochondrion]

3427. isopentenyl diphosphate transport (reversible) (r_1182_REV)
   isopentenyl diphosphate [mitochondrion] => isopentenyl diphosphate [cytoplasm]

3428. L-arganine transport (r_1184)
   H+ [extracellular] + L-arginine [extracellular] => H+ [cytoplasm] + L-arginine [cytoplasm]
   Genes: CAN1 [YEL063C] or GAP1 [YKR039W] or ALP1 [YNL270C]

3429. L-arganine transport (r_1185)
   H+ [vacuole] + L-arginine [cytoplasm] => H+ [cytoplasm] + L-arginine [vacuole]
   Genes: YPQ1 [YOL092W] or VBA2 [YBR293W]

3430. Probable vacuolar amino acid transporter YPQ3 (PQ-loop repeat-containing protein 3) (Protein RTC2) (Restriction of telomere capping protein 2) (r_4161)
   L-arginine [vacuole] => L-arginine [cytoplasm]
   Genes: RTC2 [YBR147W] or YPQ2 [YDR352W]
   Note: NOTES: added after new annotation (PR #142)

3431. arginine transport (r_1657)
   H+ [cytoplasm] + L-arginine [cytoplasm] => H+ [mitochondrion] + L-arginine [mitochondrion]
   Genes: RTC2 [YBR147W]

3432. L-arganine transport (reversible) (r_1184_REV)
   H+ [cytoplasm] + L-arginine [cytoplasm] => H+ [extracellular] + L-arginine [extracellular]
   Genes: CAN1 [YEL063C] or GAP1 [YKR039W] or ALP1 [YNL270C]

3433. Probable vacuolar amino acid transporter YPQ3 (PQ-loop repeat-containing protein 3) (Protein RTC2) (Restriction of telomere capping protein 2) (reversible) (r_4161_REV)
   L-arginine [cytoplasm] => L-arginine [vacuole]
   Genes: RTC2 [YBR147W] or YPQ2 [YDR352W]
   Note: NOTES: added after new annotation (PR #142)

3434. ATP:L-arginine Nomega-phosphotransferase (reversible) (r_4366_REV), EC 2.7.3.3
   ATP + L-arginine => ADP + H+ + N(omega)-phospho-L-arginine  (cytoplasm)
   Note: NOTES: added after the Biolog update (PR #149); rhea:22940;N(omega)-phospho-L-arginine_P Source

3435. ATP:L-arginine Nomega-phosphotransferase (r_4366), EC 2.7.3.3
   ADP + H+ + N(omega)-phospho-L-arginine => ATP + L-arginine  (cytoplasm)
   Note: NOTES: added after the Biolog update (PR #149); rhea:22940;N(omega)-phospho-L-arginine_P Source

3436. L-arginine phosphate transport in/out via proton symport (reversible) (r_4367_REV)
   H+ [cytoplasm] + N(omega)-phospho-L-arginine [cytoplasm] => H+ [extracellular] + N(omega)-phospho-L-arginine [extracellular]
   Note: NOTES: added after the Biolog update (PR #149); seed:rxn05502;N(omega)-phospho-L-arginine_P Source

3437. L-arginine phosphate transport in/out via proton symport (r_4367)
   H+ [extracellular] + N(omega)-phospho-L-arginine [extracellular] => H+ [cytoplasm] + N(omega)-phospho-L-arginine [cytoplasm]
   Note: NOTES: added after the Biolog update (PR #149); seed:rxn05502;N(omega)-phospho-L-arginine_P Source

3438. L-asparagine transport (r_1186)
   H+ [extracellular] + L-asparagine [extracellular] => H+ [cytoplasm] + L-asparagine [cytoplasm]
   Genes: AGP1 [YCL025C] or GNP1 [YDR508C] or GAP1 [YKR039W] or DIP5 [YPL265W]

3439. L-asparagine transport (r_1187)
   H+ [vacuole] + L-asparagine [cytoplasm] => H+ [cytoplasm] + L-asparagine [vacuole]
   Genes: AVT1 [YJR001W]

3440. asparagine transport (r_1658)
   L-asparagine [cytoplasm] => L-asparagine [mitochondrion]
   Genes: GNP1 [YDR508C]

3441. L-asparagine transport (reversible) (r_1186_REV)
   H+ [cytoplasm] + L-asparagine [cytoplasm] => H+ [extracellular] + L-asparagine [extracellular]
   Genes: AGP1 [YCL025C] or GNP1 [YDR508C] or GAP1 [YKR039W] or DIP5 [YPL265W]

3442. L-asparaginase (arm) (arm_r_0680)
   H2O + L-asparagine => pmet_r_0680  (extracellular)
   Genes: ASP3-1 [YLR155C] or ASP3-2 [YLR157C] or ASP3-3 [YLR158C] or ASP3-4 [YLR160C]

3443. L-aspartate transport (r_1189)
   H+ [vacuole] + L-aspartate [vacuole] => H+ [cytoplasm] + L-aspartate [cytoplasm]
   Genes: AVT6 [YER119C]

3444. L-glutamate transport (r_1195)
   H+ [vacuole] + L-glutamate [vacuole] => H+ [cytoplasm] + L-glutamate [cytoplasm]
   Genes: AVT6 [YER119C]

3445. L-histidine transport, vacuolar (r_1200)
   H+ [vacuole] + L-histidine [cytoplasm] => H+ [cytoplasm] + L-histidine [vacuole]
   Genes: YPQ1 [YOL092W] or VBA2 [YBR293W] or VBA3 [YCL069W] or VBA1 [YMR088C]

3446. Probable vacuolar amino acid transporter YPQ3 (PQ-loop repeat-containing protein 3) (Protein RTC2) (Restriction of telomere capping protein 2) (r_4162)
   L-histidine [vacuole] => L-histidine [cytoplasm]
   Genes: RTC2 [YBR147W] or YPQ2 [YDR352W]
   Note: NOTES: added after new annotation (PR #142)

3447. L-histidine transport, mitochondrial (r_1837)
   L-histidine [cytoplasm] => L-histidine [mitochondrion]
   Genes: RTC2 [YBR147W]

3448. L-histidine transport (reversible) (r_1201_REV)
   H+ [cytoplasm] + L-histidine [cytoplasm] => H+ [extracellular] + L-histidine [extracellular]
   Genes: TAT1 [YBR069C] or HIP1 [YGR191W] or GAP1 [YKR039W]

3449. L-histidine transport (r_1201)
   H+ [extracellular] + L-histidine [extracellular] => H+ [cytoplasm] + L-histidine [cytoplasm]
   Genes: TAT1 [YBR069C] or HIP1 [YGR191W] or GAP1 [YKR039W]

3450. Probable vacuolar amino acid transporter YPQ3 (PQ-loop repeat-containing protein 3) (Protein RTC2) (Restriction of telomere capping protein 2) (reversible) (r_4162_REV)
   L-histidine [cytoplasm] => L-histidine [vacuole]
   Genes: RTC2 [YBR147W] or YPQ2 [YDR352W]
   Note: NOTES: added after new annotation (PR #142)

3451. L-leucine transport, vacuoluar (r_1209)
   H+ [vacuole] + L-leucine [cytoplasm] => H+ [cytoplasm] + L-leucine [vacuole]
   Genes: AVT1 [YJR001W]

3452. L-leucine transport (r_1211)
   H+ [extracellular] + L-leucine [extracellular] => H+ [cytoplasm] + L-leucine [cytoplasm]
   Genes: BAP2 [YBR068C] or TAT1 [YBR069C] or AGP1 [YCL025C] or BAP3 [YDR046C] or GNP1 [YDR508C] or GAP1 [YKR039W]

3453. L-leucine transport (reversible) (r_1211_REV)
   H+ [cytoplasm] + L-leucine [cytoplasm] => H+ [extracellular] + L-leucine [extracellular]
   Genes: BAP2 [YBR068C] or TAT1 [YBR069C] or AGP1 [YCL025C] or BAP3 [YDR046C] or GNP1 [YDR508C] or GAP1 [YKR039W]

3454. L-lysine transport (r_1212)
   H+ [vacuole] + L-lysine [cytoplasm] => H+ [cytoplasm] + L-lysine [vacuole]
   Genes: YPQ1 [YOL092W] or VBA2 [YBR293W] or VBA3 [YCL069W] or VBA1 [YMR088C]

3455. Probable vacuolar amino acid transporter YPQ3 (PQ-loop repeat-containing protein 3) (Protein RTC2) (Restriction of telomere capping protein 2) (r_4163)
   L-lysine [vacuole] => L-lysine [cytoplasm]
   Genes: RTC2 [YBR147W] or YPQ2 [YDR352W]
   Note: NOTES: added after new annotation (PR #142)

3456. lysine transport (r_1919)
   L-lysine [cytoplasm] => L-lysine [mitochondrion]
   Genes: RTC2 [YBR147W]

3457. L-lysine transport (reversible) (r_1213_REV)
   H+ [cytoplasm] + L-lysine [cytoplasm] => H+ [extracellular] + L-lysine [extracellular]
   Genes: GAP1 [YKR039W] or LYP1 [YNL268W]

3458. L-lysine transport (r_1213)
   H+ [extracellular] + L-lysine [extracellular] => H+ [cytoplasm] + L-lysine [cytoplasm]
   Genes: GAP1 [YKR039W] or LYP1 [YNL268W]

3459. Probable vacuolar amino acid transporter YPQ3 (PQ-loop repeat-containing protein 3) (Protein RTC2) (Restriction of telomere capping protein 2) (reversible) (r_4163_REV)
   L-lysine [cytoplasm] => L-lysine [vacuole]
   Genes: RTC2 [YBR147W] or YPQ2 [YDR352W]
   Note: NOTES: added after new annotation (PR #142)

3460. L-phenylalanine transport (r_1215)
   H+ [extracellular] + L-phenylalanine [extracellular] => H+ [cytoplasm] + L-phenylalanine [cytoplasm]
   Genes: BAP2 [YBR068C] or AGP1 [YCL025C] or BAP3 [YDR046C] or GAP1 [YKR039W] or TAT2 [YOL020W]

3461. phenylalanine transport (r_2004)
   L-phenylalanine [cytoplasm] => L-phenylalanine [mitochondrion]

3462. L-phenylalanine transport (reversible) (r_1215_REV)
   H+ [cytoplasm] + L-phenylalanine [cytoplasm] => H+ [extracellular] + L-phenylalanine [extracellular]
   Genes: BAP2 [YBR068C] or AGP1 [YCL025C] or BAP3 [YDR046C] or GAP1 [YKR039W] or TAT2 [YOL020W]

3463. L-proline transport (r_1216)
   H+ [extracellular] + L-proline [extracellular] => H+ [cytoplasm] + L-proline [cytoplasm]
   Genes: GAP1 [YKR039W] or PUT4 [YOR348C]

3464. L-proline transport (r_1905)
   L-proline [cytoplasm] => L-proline [mitochondrion]

3465. L-proline transport (reversible) (r_1905_REV)
   L-proline [mitochondrion] => L-proline [cytoplasm]

3466. L-proline transport (reversible) (r_1216_REV)
   H+ [cytoplasm] + L-proline [cytoplasm] => H+ [extracellular] + L-proline [extracellular]
   Genes: GAP1 [YKR039W] or PUT4 [YOR348C]

3467. L-serine transport (r_1217)
   H+ [extracellular] + L-serine [extracellular] => H+ [cytoplasm] + L-serine [cytoplasm]
   Genes: AGP1 [YCL025C] or GNP1 [YDR508C] or AGP3 [YFL055W] or GAP1 [YKR039W] or DIP5 [YPL265W] or TMS1 [YDR105C]

3468. L-serine transport (r_1907)
   L-serine [cytoplasm] => L-serine [endoplasmic reticulum]
   Genes: GAP1 [YKR039W]

3469. L-serine transport (reversible) (r_1907_REV)
   L-serine [endoplasmic reticulum] => L-serine [cytoplasm]
   Genes: GAP1 [YKR039W]

3470. serine transport (r_2045)
   L-serine [cytoplasm] => L-serine [mitochondrion]
   Genes: GNP1 [YDR508C]

3471. serine transport (reversible) (r_2045_REV)
   L-serine [mitochondrion] => L-serine [cytoplasm]
   Genes: GNP1 [YDR508C]

3472. L-serine transport, cytoplasm-ER membrane (r_3545)
   L-serine [cytoplasm] => L-serine [endoplasmic reticulum membrane]
   Genes: GAP1 [YKR039W]

3473. L-serine transport, cytoplasm-ER membrane (reversible) (r_3545_REV)
   L-serine [endoplasmic reticulum membrane] => L-serine [cytoplasm]
   Genes: GAP1 [YKR039W]

3474. L-serine transport (reversible) (r_1217_REV)
   H+ [cytoplasm] + L-serine [cytoplasm] => H+ [extracellular] + L-serine [extracellular]
   Genes: AGP1 [YCL025C] or GNP1 [YDR508C] or AGP3 [YFL055W] or GAP1 [YKR039W] or DIP5 [YPL265W] or TMS1 [YDR105C]

3475. L-threonine transport (r_1218)
   H+ [extracellular] + L-threonine [extracellular] => H+ [cytoplasm] + L-threonine [cytoplasm]
   Genes: TAT1 [YBR069C] or AGP1 [YCL025C] or BAP3 [YDR046C] or GNP1 [YDR508C] or GAP1 [YKR039W]

3476. threonine transport (r_2072)
   L-threonine [cytoplasm] => L-threonine [mitochondrion]
   Genes: GNP1 [YDR508C]

3477. L-threonine transport, vacuoluar (r_4441)
   L-threonine [cytoplasm] => L-threonine [vacuole]
   Note: NOTES: added after the Biolog update (PR #149); L-threonine_N Source

3478. L-threonine transport, vacuoluar (reversible) (r_4441_REV)
   L-threonine [vacuole] => L-threonine [cytoplasm]
   Note: NOTES: added after the Biolog update (PR #149); L-threonine_N Source

3479. L-threonine transport (reversible) (r_1218_REV)
   H+ [cytoplasm] + L-threonine [cytoplasm] => H+ [extracellular] + L-threonine [extracellular]
   Genes: TAT1 [YBR069C] or AGP1 [YCL025C] or BAP3 [YDR046C] or GNP1 [YDR508C] or GAP1 [YKR039W]

3480. L-tryptophan transport (r_1219)
   H+ [extracellular] + L-tryptophan [extracellular] => H+ [cytoplasm] + L-tryptophan [cytoplasm]
   Genes: BAP2 [YBR068C] or TAT1 [YBR069C] or BAP3 [YDR046C] or GAP1 [YKR039W] or TAT2 [YOL020W]

3481. tryptophan transport (r_2082)
   L-tryptophan [cytoplasm] => L-tryptophan [mitochondrion]

3482. L-tryptophan transport (reversible) (r_1219_REV)
   H+ [cytoplasm] + L-tryptophan [cytoplasm] => H+ [extracellular] + L-tryptophan [extracellular]
   Genes: BAP2 [YBR068C] or TAT1 [YBR069C] or BAP3 [YDR046C] or GAP1 [YKR039W] or TAT2 [YOL020W]

3483. L-tyrosine transport (r_1221)
   H+ [vacuole] + L-tyrosine [cytoplasm] => H+ [cytoplasm] + L-tyrosine [vacuole]
   Genes: VBA2 [YBR293W] or AVT1 [YJR001W]

3484. L-tyrosine transport (r_1223)
   H+ [extracellular] + L-tyrosine [extracellular] => H+ [cytoplasm] + L-tyrosine [cytoplasm]
   Genes: BAP2 [YBR068C] or TAT1 [YBR069C] or AGP1 [YCL025C] or BAP3 [YDR046C] or GAP1 [YKR039W] or TAT2 [YOL020W]

3485. tyrosine transport (r_2086)
   L-tyrosine [cytoplasm] => L-tyrosine [mitochondrion]

3486. tyrosine transport (r_2087)
   L-tyrosine [cytoplasm] => L-tyrosine [peroxisome]

3487. tyrosine transport (reversible) (r_2087_REV)
   L-tyrosine [peroxisome] => L-tyrosine [cytoplasm]

3488. L-tyrosine transport (reversible) (r_1223_REV)
   H+ [cytoplasm] + L-tyrosine [cytoplasm] => H+ [extracellular] + L-tyrosine [extracellular]
   Genes: BAP2 [YBR068C] or TAT1 [YBR069C] or AGP1 [YCL025C] or BAP3 [YDR046C] or GAP1 [YKR039W] or TAT2 [YOL020W]

3489. L-valine transport (r_1224)
   H+ [extracellular] + L-valine [extracellular] => H+ [cytoplasm] + L-valine [cytoplasm]
   Genes: BAP2 [YBR068C] or TAT1 [YBR069C] or AGP1 [YCL025C] or BAP3 [YDR046C] or GAP1 [YKR039W]

3490. valine transport (r_2093)
   L-valine [cytoplasm] => L-valine [mitochondrion]

3491. valine transport (reversible) (r_2093_REV)
   L-valine [mitochondrion] => L-valine [cytoplasm]

3492. L-valine transport (reversible) (r_1224_REV)
   H+ [cytoplasm] + L-valine [cytoplasm] => H+ [extracellular] + L-valine [extracellular]
   Genes: BAP2 [YBR068C] or TAT1 [YBR069C] or AGP1 [YCL025C] or BAP3 [YDR046C] or GAP1 [YKR039W]

3493. nicotinate transport (r_1235)
   nicotinate [extracellular] => nicotinate [cytoplasm]
   Genes: TNA1 [YGR260W]

3494. nicotinate transport (r_4605)
   H+ [cytoplasm] + nicotinate [cytoplasm] => H+ [mitochondrion] + nicotinate [mitochondrion]
   Note: NOTES: added after Gapfilling (PR #185); seed:rxn12806; unknown transporter

3495. nicotinate transport (reversible) (r_4605_REV)
   H+ [mitochondrion] + nicotinate [mitochondrion] => H+ [cytoplasm] + nicotinate [cytoplasm]
   Note: NOTES: added after Gapfilling (PR #185); seed:rxn12806; unknown transporter

3496. nicotinate transport (reversible) (r_1235_REV)
   nicotinate [cytoplasm] => nicotinate [extracellular]
   Genes: TNA1 [YGR260W]

3497. octadecanoate (n-C18:0) transport (r_1236)
   stearate [cytoplasm] => stearate [peroxisome]
   Genes: PXA2 [YKL188C] and PXA1 [YPL147W]

3498. octadecanoate (n-C18:0) transport (reversible) (r_1236_REV)
   stearate [peroxisome] => stearate [cytoplasm]
   Genes: PXA2 [YKL188C] and PXA1 [YPL147W]

3499. stearate [cytoplasm] SLIME rxn (r_3977)
   stearate => 0.283475 fatty acid backbone + 0.284483 C18:0 chain  (cytoplasm)
   Note: NOTES: pseudo-reaction part of the SLIMEr formalism (PR #112); units in mg/gDWh

3500. stearate transport, cytoplasm-ER membrane (r_3512)
   stearate [cytoplasm] => stearate [endoplasmic reticulum membrane]

3501. stearate transport, cytoplasm-ER membrane (reversible) (r_3512_REV)
   stearate [endoplasmic reticulum membrane] => stearate [cytoplasm]

3502. octadecanoate (n-C18:0) transport, cytoplasm-lipid particle (r_3573)
   stearate [cytoplasm] => stearate [lipid particle]

3503. octadecanoate (n-C18:0) transport, cytoplasm-lipid particle (reversible) (r_3573_REV)
   stearate [lipid particle] => stearate [cytoplasm]

3504. octadecanoate (n-C18:0) transport (reversible) (r_1981_REV)
   stearate [cytoplasm] => stearate [extracellular]

3505. octadecanoate (n-C18:0) transport (r_1981)
   stearate [extracellular] => stearate [cytoplasm]

3506. stearate transport, cell envelope-cytoplasm (reversible) (r_3610_REV)
   stearate [cytoplasm] => stearate [cell envelope]

3507. stearate transport, cell envelope-cytoplasm (r_3610)
   stearate [cell envelope] => stearate [cytoplasm]

3508. stearate transport, mitochondrial membrane-cytoplasm (reversible) (r_3679_REV)
   stearate [cytoplasm] => stearate [mitochondrial membrane]

3509. stearate transport, mitochondrial membrane-cytoplasm (r_3679)
   stearate [mitochondrial membrane] => stearate [cytoplasm]

3510. pantothenate transport (r_1241)
   (R)-pantothenate [extracellular] + H+ [extracellular] => (R)-pantothenate [cytoplasm] + H+ [cytoplasm]
   Genes: FEN2 [YCR028C]

3511. pantothenate transport (reversible) (r_1241_REV)
   (R)-pantothenate [cytoplasm] + H+ [cytoplasm] => (R)-pantothenate [extracellular] + H+ [extracellular]
   Genes: FEN2 [YCR028C]

3512. potassium transport (r_1249)
   H+ [extracellular] + potassium [extracellular] => H+ [cytoplasm] + potassium [cytoplasm]
   Genes: NHX1 [YDR456W] or TRK1 [YJL129C]

3513. potassium transport (reversible) (r_1249_REV)
   H+ [cytoplasm] + potassium [cytoplasm] => H+ [extracellular] + potassium [extracellular]
   Genes: NHX1 [YDR456W] or TRK1 [YJL129C]

3514. Vacuolar cation-chloride cotransporter 1 (Vacuolar homolog of CCC family protein 1) (reversible) (r_4167_REV), EC 3.6.3.7
   potassium [cytoplasm] + sodium [cytoplasm] + chloride [cytoplasm] => sodium [vacuole] + potassium [vacuole] + chloride [vacuole]
   Genes: VHC1 [YBR235W]
   Note: NOTES: added after new annotation (PR #142)

3515. Vacuolar cation-chloride cotransporter 1 (Vacuolar homolog of CCC family protein 1) (r_4167), EC 3.6.3.7
   sodium [vacuole] + potassium [vacuole] + chloride [vacuole] => potassium [cytoplasm] + sodium [cytoplasm] + chloride [cytoplasm]
   Genes: VHC1 [YBR235W]
   Note: NOTES: added after new annotation (PR #142)

3516. Anion/proton exchange transporter GEF1 (CLC protein GEF1) (ClC-A) (ClC-Y1) (Voltage-gated chloride channel) [Cleaved into: GEF1 N-terminal; GEF1 C-terminal] (reversible) (r_4263_REV)
   chloride [cytoplasm] => chloride [Golgi]
   Genes: GEF1 [YJR040W]
   Note: NOTES: added after new annotation (PR #142)

3517. Anion/proton exchange transporter GEF1 (CLC protein GEF1) (ClC-A) (ClC-Y1) (Voltage-gated chloride channel) [Cleaved into: GEF1 N-terminal; GEF1 C-terminal] (r_4263)
   chloride [Golgi] => chloride [cytoplasm]
   Genes: GEF1 [YJR040W]
   Note: NOTES: added after new annotation (PR #142)

3518. chloride transport (reversible) (r_4588_REV)
   chloride [cytoplasm] => chloride [extracellular]
   Genes: BOR1 [YNL275W]
   Note: NOTES:added for BiomassUpdate (PR #174)

3519. chloride transport (r_4588)
   chloride [extracellular] => chloride [cytoplasm]
   Genes: BOR1 [YNL275W]
   Note: NOTES:added for BiomassUpdate (PR #174)

3520. putrescine transport (r_1251)
   H+ [cytoplasm] + putrescine [extracellular] => H+ [extracellular] + putrescine [cytoplasm]
   Genes: TPO1 [YLL028W] or TPO4 [YOR273C]

3521. putrescine transport (r_1252)
   H+ [vacuole] + putrescine [cytoplasm] => H+ [cytoplasm] + putrescine [vacuole]
   Genes: TPO1 [YLL028W] or TPO4 [YOR273C]

3522. putrescine transport (reversible) (r_1252_REV)
   H+ [cytoplasm] + putrescine [vacuole] => H+ [vacuole] + putrescine [cytoplasm]
   Genes: TPO1 [YLL028W] or TPO4 [YOR273C]

3523. putrescine transport (reversible) (r_1251_REV)
   H+ [extracellular] + putrescine [cytoplasm] => H+ [cytoplasm] + putrescine [extracellular]
   Genes: TPO1 [YLL028W] or TPO4 [YOR273C]

3524. spermidine transport (r_1260)
   H+ [cytoplasm] + spermidine [extracellular] => H+ [extracellular] + spermidine [cytoplasm]
   Genes: AGP2 [YBR132C] or DUR3 [YHL016C] or GAP1 [YKR039W] or TPO1 [YLL028W] or TPO4 [YOR273C] or SAM3 [YPL274W]

3525. spermidine transport (r_1261)
   H+ [vacuole] + spermidine [cytoplasm] => H+ [cytoplasm] + spermidine [vacuole]
   Genes: TPO1 [YLL028W] or TPO4 [YOR273C]

3526. spermidine transport (reversible) (r_1261_REV)
   H+ [cytoplasm] + spermidine [vacuole] => H+ [vacuole] + spermidine [cytoplasm]
   Genes: TPO1 [YLL028W] or TPO4 [YOR273C]

3527. spermidine transport (reversible) (r_1260_REV)
   H+ [extracellular] + spermidine [cytoplasm] => H+ [cytoplasm] + spermidine [extracellular]
   Genes: AGP2 [YBR132C] or DUR3 [YHL016C] or GAP1 [YKR039W] or TPO1 [YLL028W] or TPO4 [YOR273C] or SAM3 [YPL274W]

3528. spermine transport (r_1262)
   H+ [cytoplasm] + spermine [extracellular] => H+ [extracellular] + spermine [cytoplasm]
   Genes: TPO2 [YGR138C] or TPO1 [YLL028W] or TPO4 [YOR273C] or TPO3 [YPR156C]

3529. spermine transport (r_1263)
   H+ [vacuole] + spermine [cytoplasm] => H+ [cytoplasm] + spermine [vacuole]
   Genes: TPO2 [YGR138C] or TPO1 [YLL028W] or TPO4 [YOR273C] or TPO3 [YPR156C]

3530. spermine transport (reversible) (r_1263_REV)
   H+ [cytoplasm] + spermine [vacuole] => H+ [vacuole] + spermine [cytoplasm]
   Genes: TPO2 [YGR138C] or TPO1 [YLL028W] or TPO4 [YOR273C] or TPO3 [YPR156C]

3531. spermine transport (reversible) (r_1262_REV)
   H+ [extracellular] + spermine [cytoplasm] => H+ [cytoplasm] + spermine [extracellular]
   Genes: TPO2 [YGR138C] or TPO1 [YLL028W] or TPO4 [YOR273C] or TPO3 [YPR156C]

3532. taurine transport (r_1268)
   taurine [cytoplasm] => taurine [extracellular]

3533. taurine transport (reversible) (r_1268_REV)
   taurine [extracellular] => taurine [cytoplasm]

3534. trehalose transporter (r_2079)
   H+ [cytoplasm] + trehalose [cytoplasm] => H+ [extracellular] + trehalose [extracellular]
   Genes: MAL11 [YGR289C]

3535. trehalose transporter (reversible) (r_2079_REV)
   H+ [extracellular] + trehalose [extracellular] => H+ [cytoplasm] + trehalose [cytoplasm]
   Genes: MAL11 [YGR289C]

3536. trehalose vacuolar transport (r_2080)
   trehalose [cytoplasm] => trehalose [vacuole]

3537. trehalose vacuolar transport (reversible) (r_2080_REV)
   trehalose [vacuole] => trehalose [cytoplasm]

3538. 1-phosphatidyl-1D-myo-inositol (1-16:0, 2-16:1) [cytoplasm] SLIME rxn (r_3963)
   1-phosphatidyl-1D-myo-inositol (1-16:0, 2-16:1) => 0.809028 1-phosphatidyl-1D-myo-inositol backbone + 0.256429 C16:0 chain + 0.254413 C16:1 chain  (cytoplasm)
   Note: NOTES: pseudo-reaction part of the SLIMEr formalism (PR #112); units in mg/gDWh

3539. 1-phosphatidyl-1D-myo-inositol (1-16:1, 2-16:1) [cytoplasm] SLIME rxn (r_3964)
   1-phosphatidyl-1D-myo-inositol (1-16:1, 2-16:1) => 0.807012 1-phosphatidyl-1D-myo-inositol backbone + 0.508826 C16:1 chain  (cytoplasm)
   Note: NOTES: pseudo-reaction part of the SLIMEr formalism (PR #112); units in mg/gDWh

3540. 1-phosphatidyl-1D-myo-inositol (1-18:1, 2-16:1) [cytoplasm] SLIME rxn (r_3966)
   1-phosphatidyl-1D-myo-inositol (1-18:1, 2-16:1) => 0.835066 1-phosphatidyl-1D-myo-inositol backbone + 0.254413 C16:1 chain + 0.282467 C18:1 chain  (cytoplasm)
   Note: NOTES: pseudo-reaction part of the SLIMEr formalism (PR #112); units in mg/gDWh

3541. 1-phosphatidyl-1D-myo-inositol (1-16:0, 2-18:1) [cytoplasm] SLIME rxn (r_3967)
   1-phosphatidyl-1D-myo-inositol (1-16:0, 2-18:1) => 0.837082 1-phosphatidyl-1D-myo-inositol backbone + 0.256429 C16:0 chain + 0.282467 C18:1 chain  (cytoplasm)
   Note: NOTES: pseudo-reaction part of the SLIMEr formalism (PR #112); units in mg/gDWh

3542. 1-phosphatidyl-1D-myo-inositol (1-16:1, 2-18:1) [cytoplasm] SLIME rxn (r_3968)
   1-phosphatidyl-1D-myo-inositol (1-16:1, 2-18:1) => 0.835066 1-phosphatidyl-1D-myo-inositol backbone + 0.254413 C16:1 chain + 0.282467 C18:1 chain  (cytoplasm)
   Note: NOTES: pseudo-reaction part of the SLIMEr formalism (PR #112); units in mg/gDWh

3543. 1-phosphatidyl-1D-myo-inositol (1-18:1, 2-18:1) [cytoplasm] SLIME rxn (r_3970)
   1-phosphatidyl-1D-myo-inositol (1-18:1, 2-18:1) => 0.86312 1-phosphatidyl-1D-myo-inositol backbone + 0.564934 C18:1 chain  (cytoplasm)
   Note: NOTES: pseudo-reaction part of the SLIMEr formalism (PR #112); units in mg/gDWh

3544. ergosteryl palmitoleate [endoplasmic reticulum membrane] SLIME rxn (r_3971)
   ergosteryl palmitoleate [endoplasmic reticulum membrane] => 0.633054 ergosterol ester backbone [endoplasmic reticulum membrane] + 0.254413 C16:1 chain [cytoplasm]
   Note: NOTES: pseudo-reaction part of the SLIMEr formalism (PR #112); units in mg/gDWh

3545. ergosterol ester transport, ER membrane-cytoplasm (r_3973)
   ergosterol ester backbone [endoplasmic reticulum membrane] => ergosterol ester backbone [cytoplasm]
   Note: NOTES: pseudo-reaction part of the SLIMEr formalism (PR #112); units in mg/gDWh

3546. ergosterol ester transport, ER membrane-cytoplasm (reversible) (r_3973_REV)
   ergosterol ester backbone [cytoplasm] => ergosterol ester backbone [endoplasmic reticulum membrane]
   Note: NOTES: pseudo-reaction part of the SLIMEr formalism (PR #112); units in mg/gDWh

3547. ergosteryl oleate [endoplasmic reticulum membrane] SLIME rxn (r_3972)
   ergosteryl oleate [endoplasmic reticulum membrane] => 0.661108 ergosterol ester backbone [endoplasmic reticulum membrane] + 0.282467 C18:1 chain [cytoplasm]
   Note: NOTES: pseudo-reaction part of the SLIMEr formalism (PR #112); units in mg/gDWh

3548. palmitate [cytoplasm] SLIME rxn (r_3975)
   palmitate => 0.255421 fatty acid backbone + 0.256429 C16:0 chain  (cytoplasm)
   Note: NOTES: pseudo-reaction part of the SLIMEr formalism (PR #112); units in mg/gDWh

3549. phosphatidylcholine (1-16:0, 2-16:1) [endoplasmic reticulum membrane] SLIME rxn (r_3988)
   phosphatidylcholine (1-16:0, 2-16:1) [endoplasmic reticulum membrane] => 0.732035 phosphatidylcholine backbone [endoplasmic reticulum membrane] + 0.256429 C16:0 chain [cytoplasm] + 0.254413 C16:1 chain [cytoplasm]
   Note: NOTES: pseudo-reaction part of the SLIMEr formalism (PR #112); units in mg/gDWh

3550. phosphatidylcholine transport, ER membrane-cytoplasm (r_3996)
   phosphatidylcholine backbone [endoplasmic reticulum membrane] => phosphatidylcholine backbone [cytoplasm]
   Note: NOTES: pseudo-reaction part of the SLIMEr formalism (PR #112); units in mg/gDWh

3551. phosphatidylcholine transport, ER membrane-cytoplasm (reversible) (r_3996_REV)
   phosphatidylcholine backbone [cytoplasm] => phosphatidylcholine backbone [endoplasmic reticulum membrane]
   Note: NOTES: pseudo-reaction part of the SLIMEr formalism (PR #112); units in mg/gDWh

3552. phosphatidylcholine (1-16:1, 2-16:1) [endoplasmic reticulum membrane] SLIME rxn (r_3989)
   phosphatidylcholine (1-16:1, 2-16:1) [endoplasmic reticulum membrane] => 0.730019 phosphatidylcholine backbone [endoplasmic reticulum membrane] + 0.508826 C16:1 chain [cytoplasm]
   Note: NOTES: pseudo-reaction part of the SLIMEr formalism (PR #112); units in mg/gDWh

3553. phosphatidylcholine (1-18:0, 2-16:1) [endoplasmic reticulum membrane] SLIME rxn (r_3990)
   phosphatidylcholine (1-18:0, 2-16:1) [endoplasmic reticulum membrane] => 0.744089 phosphatidylcholine backbone [endoplasmic reticulum membrane] + 0.254413 C16:1 chain [cytoplasm] + 0.284483 C18:0 chain [cytoplasm]
   Note: NOTES: pseudo-reaction part of the SLIMEr formalism (PR #112); units in mg/gDWh